# Protein modification > phosphorylation > protein serine/threonine phosphatase superfamily > PPP Fe-Zn-dependent phosphatase families > PP2A-class  phosphatase complexes > regulatory component B1

Organism: Lupinus albus
Source: MapMan bin assignment (PLAZA 5.0)

Genes assigned to this bin (19):
Lalb_Chr12g0197641 Lalb_Chr02g0157951 Lalb_Chr21g0317611 Lalb_Chr08g0243811 Lalb_Chr21g0315081 Lalb_Chr06g0163741 Lalb_Chr11g0063961 Lalb_Chr21g0309041 Lalb_Chr23g0277851 Lalb_Chr06g0171881 Lalb_Chr13g0294091 Lalb_Chr22g0361621 Lalb_Chr11g0075651 Lalb_Chr24g0402321 Lalb_Chr13g0302261 Lalb_Chr08g0230751 Lalb_Chr02g0146161 Lalb_Chr02g0155411 Lalb_Chr07g0187241

Identifier: 18.4.25.1.2.3
Parent bin: Protein modification > phosphorylation > protein serine/threonine phosphatase superfamily > PPP Fe-Zn-dependent phosphatase families > PP2A-class  phosphatase complexes
